N(7)-methylguanine-tRNA biosynthesis in Trichinella spiralis

Class: tRNA modification. Proteins placed by automatic annotation (unreviewed entries).

Member: tRNA (guanine(46)-N(7))-methyltransferase (EC 2.1.1.33). Genes: Mettl1 (T01_8758, E5S175)
  guanosine(46) in tRNA + S-adenosyl-L-methionine = N(7)-methylguanosine(46) in tRNA + S-adenosyl-L-homocysteine [RHEA:42708]
Other members. Genes: wuho (T01_13814, A0A0V1AV98)
